Guanine nucleotide-binding protein G(I)/G(S)/G(T) subunit beta-1 (Gnb1, UniProt P62874)

Organism: Mus musculus

Regulation
[Muscarinic acetylcholine receptor M1:5-hydroxytryptamine receptor 2C:Gαq:Guanine nucleotide-binding protein G(I)/G(S)/G(T) subunit beta-1:Guanine nucleotide-binding protein G(T) subunit gamma-T1:Tubby protein homolog] activates (+) [Gαq:1-phosphatidylinositol 4,5-bisphosphate phosphodiesterase beta1:Tubby protein homolog:PIP2 [3H]]

Function
Guanine nucleotide-binding proteins (G proteins) are involved as a modulator or transducer in various transmembrane signaling systems. The beta and gamma chains are required for the GTPase activity, for replacement of GDP by GTP, and for G protein-effector interaction (By similarity).